Pathway: Fatty acid biosynthesis - Rickettsia rhipicephali
KEGG pathway rre00061
Organism: Rickettsia rhipicephali (Prokaryotes > Bacteria > Alphaproteobacteria > Rickettsia)
Projected from a reference pathway through KEGG orthologs, so not all of it need apply to this organism.
Class: Metabolism > Lipid metabolism

Fatty acid biosynthesis, elongation (module M00083, complete in this genome)
1. Acetyl-[acyl-carrier protein] + Malonyl-[acyl-carrier protein] => Acetoacetyl-[acp]. Acetyl-[acyl-carrier protein] + Malonyl-[acyl-carrier protein] <=> Acetoacetyl-[acp] + CO2 + Acyl-carrier protein (R04355, EC 2.3.1.179). Catalysed by 3-oxoacyl-[acyl-carrier-protein] synthase II: MCC_07215.
2. Acetoacetyl-[acp] <=> (3R)-3-Hydroxybutanoyl-[acyl-carrier protein]. (3R)-3-Hydroxybutanoyl-[acyl-carrier protein] + NADP+ <=> Acetoacetyl-[acp] + NADPH + H+ (R04533, EC 1.1.1.100). Catalysed by 3-oxoacyl-[acyl-carrier protein] reductase: fabG (MCC_07225).
3. (3R)-3-Hydroxybutanoyl-[acyl-carrier protein] <=> But-2-enoyl-[acyl-carrier protein]. (3R)-3-Hydroxybutanoyl-[acyl-carrier protein] <=> But-2-enoyl-[acyl-carrier protein] + H2O (R04428, EC 4.2.1.59). Catalysed by 3-hydroxyacyl-[acyl-carrier-protein] dehydratase: fabZ (MCC_00690).
4. But-2-enoyl-[acyl-carrier protein] <=> Butyryl-[acp]. Butyryl-[acp] + NAD+ <=> But-2-enoyl-[acyl-carrier protein] + NADH + H+ (R04429, EC 1.3.1.9). Catalysed by enoyl-[acyl-carrier protein] reductase I: MCC_03355. Alternatively: Butyryl-[acp] + NADP+ <=> But-2-enoyl-[acyl-carrier protein] + NADPH + H+ (R04430, EC 1.3.1.10). Catalysed by enoyl-[acyl-carrier protein] reductase I: MCC_03355.
5. Butyryl-[acp] + Malonyl-[acyl-carrier protein] => 3-Oxohexanoyl-[acp]. Butyryl-[acp] + Malonyl-[acyl-carrier protein] <=> 3-Oxohexanoyl-[acp] + CO2 + Acyl-carrier protein (R04952, EC 2.3.1.179). Catalysed by 3-oxoacyl-[acyl-carrier-protein] synthase II: MCC_07215.
6. 3-Oxohexanoyl-[acp] <=> (3R)-3-Hydroxyhexanoyl-[acyl-carrier protein]. (3R)-3-Hydroxyhexanoyl-[acyl-carrier protein] + NADP+ <=> 3-Oxohexanoyl-[acp] + NADPH + H+ (R04953, EC 1.1.1.100). Catalysed by 3-oxoacyl-[acyl-carrier protein] reductase: fabG.
7. (3R)-3-Hydroxyhexanoyl-[acyl-carrier protein] <=> trans-Hex-2-enoyl-[acp]. (3R)-3-Hydroxyhexanoyl-[acyl-carrier protein] <=> trans-Hex-2-enoyl-[acp] + H2O (R04954, EC 4.2.1.59). Catalysed by 3-hydroxyacyl-[acyl-carrier-protein] dehydratase: fabZ.
8. trans-Hex-2-enoyl-[acp] <=> Hexanoyl-[acp]. Hexanoyl-[acp] + NAD+ <=> trans-Hex-2-enoyl-[acp] + NADH + H+ (R04955, EC 1.3.1.9). Catalysed by enoyl-[acyl-carrier protein] reductase I: MCC_03355. Alternatively: Hexanoyl-[acp] + NADP+ <=> trans-Hex-2-enoyl-[acp] + NADPH + H+ (R04956, EC 1.3.1.10). Catalysed by enoyl-[acyl-carrier protein] reductase I: MCC_03355.
9. Hexanoyl-[acp] + Malonyl-[acyl-carrier protein] => 3-Oxooctanoyl-[acp]. Hexanoyl-[acp] + Malonyl-[acyl-carrier protein] <=> 3-Oxooctanoyl-[acp] + CO2 + Acyl-carrier protein (R04957, EC 2.3.1.179). Catalysed by 3-oxoacyl-[acyl-carrier-protein] synthase II: MCC_07215.
10. 3-Oxooctanoyl-[acp] <=> (3R)-3-Hydroxyoctanoyl-[acyl-carrier protein]. (3R)-3-Hydroxyoctanoyl-[acyl-carrier protein] + NADP+ <=> 3-Oxooctanoyl-[acp] + NADPH + H+ (R04536, EC 1.1.1.100). Catalysed by 3-oxoacyl-[acyl-carrier protein] reductase: fabG.
11. (3R)-3-Hydroxyoctanoyl-[acyl-carrier protein] <=> trans-Oct-2-enoyl-[acp]. (3R)-3-Hydroxyoctanoyl-[acyl-carrier protein] <=> trans-Oct-2-enoyl-[acp] + H2O (R04537, EC 4.2.1.59). Catalysed by 3-hydroxyacyl-[acyl-carrier-protein] dehydratase: fabZ.
12. trans-Oct-2-enoyl-[acp] <=> Octanoyl-[acp]. Octanoyl-[acp] + NAD+ <=> trans-Oct-2-enoyl-[acp] + NADH + H+ (R04958, EC 1.3.1.9). Catalysed by enoyl-[acyl-carrier protein] reductase I: MCC_03355. Alternatively: Octanoyl-[acp] + NADP+ <=> trans-Oct-2-enoyl-[acp] + NADPH + H+ (R04959, EC 1.3.1.10). Catalysed by enoyl-[acyl-carrier protein] reductase I: MCC_03355.
13. Octanoyl-[acp] + Malonyl-[acyl-carrier protein] => 3-Oxodecanoyl-[acp]. Octanoyl-[acp] + Malonyl-[acyl-carrier protein] <=> 3-Oxodecanoyl-[acp] + CO2 + Acyl-carrier protein (R04960, EC 2.3.1.179). Catalysed by 3-oxoacyl-[acyl-carrier-protein] synthase II: MCC_07215.
14. 3-Oxodecanoyl-[acp] <=> (3R)-3-Hydroxydecanoyl-[acyl-carrier protein]. (3R)-3-Hydroxydecanoyl-[acyl-carrier protein] + NADP+ <=> 3-Oxodecanoyl-[acp] + NADPH (R04534, EC 1.1.1.100). Catalysed by 3-oxoacyl-[acyl-carrier protein] reductase: fabG.
15. (3R)-3-Hydroxydecanoyl-[acyl-carrier protein] <=> trans-Dec-2-enoyl-[acp]. (3R)-3-Hydroxydecanoyl-[acyl-carrier protein] <=> trans-Dec-2-enoyl-[acp] + H2O (R04535, EC 4.2.1.59). Catalysed by 3-hydroxyacyl-[acyl-carrier-protein] dehydratase: fabZ.
16. trans-Dec-2-enoyl-[acp] <=> Decanoyl-[acp]. Decanoyl-[acp] + NAD+ <=> trans-Dec-2-enoyl-[acp] + NADH + H+ (R04961, EC 1.3.1.9). Catalysed by enoyl-[acyl-carrier protein] reductase I: MCC_03355. Alternatively: Decanoyl-[acp] + NADP+ <=> trans-Dec-2-enoyl-[acp] + NADPH + H+ (R04962, EC 1.3.1.10). Catalysed by enoyl-[acyl-carrier protein] reductase I: MCC_03355.
17. Decanoyl-[acp] + Malonyl-[acyl-carrier protein] => 3-Oxododecanoyl-[acp]. Decanoyl-[acp] + Malonyl-[acyl-carrier protein] <=> 3-Oxododecanoyl-[acp] + CO2 + Acyl-carrier protein (R04963, EC 2.3.1.179). Catalysed by 3-oxoacyl-[acyl-carrier-protein] synthase II: MCC_07215.
18. 3-Oxododecanoyl-[acp] <=> (3R)-3-Hydroxydodecanoyl-[acyl-carrier protein]. (3R)-3-Hydroxydodecanoyl-[acyl-carrier protein] + NADP+ <=> 3-Oxododecanoyl-[acp] + NADPH + H+ (R04964, EC 1.1.1.100). Catalysed by 3-oxoacyl-[acyl-carrier protein] reductase: fabG.
19. (3R)-3-Hydroxydodecanoyl-[acyl-carrier protein] <=> trans-Dodec-2-enoyl-[acp]. (3R)-3-Hydroxydodecanoyl-[acyl-carrier protein] <=> trans-Dodec-2-enoyl-[acp] + H2O (R04965, EC 4.2.1.59). Catalysed by 3-hydroxyacyl-[acyl-carrier-protein] dehydratase: fabZ.
20. trans-Dodec-2-enoyl-[acp] <=> Dodecanoyl-[acyl-carrier protein]. Dodecanoyl-[acyl-carrier protein] + NAD+ <=> trans-Dodec-2-enoyl-[acp] + NADH + H+ (R04724, EC 1.3.1.9). Catalysed by enoyl-[acyl-carrier protein] reductase I: MCC_03355. Alternatively: Dodecanoyl-[acyl-carrier protein] + NADP+ <=> trans-Dodec-2-enoyl-[acp] + NADPH + H+ (R04725, EC 1.3.1.10). Catalysed by enoyl-[acyl-carrier protein] reductase I: MCC_03355.
21. Dodecanoyl-[acyl-carrier protein] + Malonyl-[acyl-carrier protein] => 3-Oxotetradecanoyl-[acp]. Dodecanoyl-[acyl-carrier protein] + Malonyl-[acyl-carrier protein] <=> 3-Oxotetradecanoyl-[acp] + CO2 + Acyl-carrier protein (R04726, EC 2.3.1.179). Catalysed by 3-oxoacyl-[acyl-carrier-protein] synthase II: MCC_07215.
22. 3-Oxotetradecanoyl-[acp] <=> (3R)-3-Hydroxytetradecanoyl-[acyl-carrier protein]. (3R)-3-Hydroxytetradecanoyl-[acyl-carrier protein] + NADP+ <=> 3-Oxotetradecanoyl-[acp] + NADPH + H+ (R04566, EC 1.1.1.100). Catalysed by 3-oxoacyl-[acyl-carrier protein] reductase: fabG.
23. (3R)-3-Hydroxytetradecanoyl-[acyl-carrier protein] <=> trans-Tetradec-2-enoyl-[acp]. (3R)-3-Hydroxytetradecanoyl-[acyl-carrier protein] <=> trans-Tetradec-2-enoyl-[acp] + H2O (R04568, EC 4.2.1.59). Catalysed by 3-hydroxyacyl-[acyl-carrier-protein] dehydratase: fabZ.
24. trans-Tetradec-2-enoyl-[acp] <=> Tetradecanoyl-[acp]. Tetradecanoyl-[acp] + NAD+ <=> trans-Tetradec-2-enoyl-[acp] + NADH + H+ (R04966, EC 1.3.1.9). Catalysed by enoyl-[acyl-carrier protein] reductase I: MCC_03355. Alternatively: Tetradecanoyl-[acp] + NADP+ <=> trans-Tetradec-2-enoyl-[acp] + NADPH + H+ (R04967, EC 1.3.1.10). Catalysed by enoyl-[acyl-carrier protein] reductase I: MCC_03355.
25. Tetradecanoyl-[acp] + Malonyl-[acyl-carrier protein] => 3-Oxohexadecanoyl-[acp]. Tetradecanoyl-[acp] + Malonyl-[acyl-carrier protein] <=> 3-Oxohexadecanoyl-[acp] + CO2 + Acyl-carrier protein (R04968, EC 2.3.1.179). Catalysed by 3-oxoacyl-[acyl-carrier-protein] synthase II: MCC_07215.
26. 3-Oxohexadecanoyl-[acp] <=> (3R)-3-Hydroxypalmitoyl-[acyl-carrier protein]. (3R)-3-Hydroxypalmitoyl-[acyl-carrier protein] + NADP+ <=> 3-Oxohexadecanoyl-[acp] + NADPH + H+ (R04543, EC 1.1.1.100). Catalysed by 3-oxoacyl-[acyl-carrier protein] reductase: fabG.
27. (3R)-3-Hydroxypalmitoyl-[acyl-carrier protein] <=> trans-Hexadec-2-enoyl-[acp]. (3R)-3-Hydroxypalmitoyl-[acyl-carrier protein] <=> trans-Hexadec-2-enoyl-[acp] + H2O (R04544, EC 4.2.1.59). Catalysed by 3-hydroxyacyl-[acyl-carrier-protein] dehydratase: fabZ.
28. trans-Hexadec-2-enoyl-[acp] <=> Hexadecanoyl-[acp]. Hexadecanoyl-[acp] + NAD+ <=> trans-Hexadec-2-enoyl-[acp] + NADH + H+ (R04969, EC 1.3.1.9). Catalysed by enoyl-[acyl-carrier protein] reductase I: MCC_03355. Alternatively: Hexadecanoyl-[acp] + NADP+ <=> trans-Hexadec-2-enoyl-[acp] + NADPH + H+ (R04970, EC 1.3.1.10). Catalysed by enoyl-[acyl-carrier protein] reductase I: MCC_03355.

Fatty acid biosynthesis, initiation (module M00082, partly present)
1. Acetyl-CoA <=> Malonyl-CoA. Reaction R00742. No gene is listed for this step.
2. Malonyl-CoA => Malonyl-[acyl-carrier protein]. Malonyl-CoA + Acyl-carrier protein <=> CoA + Malonyl-[acyl-carrier protein] (R01626, EC 2.3.1.39). Catalysed by [acyl-carrier-protein] S-malonyltransferase: MCC_06765.
3. From the substrate of step 1: Acetyl-CoA => Acetyl-[acyl-carrier protein]. Reaction R01624. No gene is listed for this step.
4. Acetyl-[acyl-carrier protein] + Malonyl-[acyl-carrier protein] => Acetoacetyl-[acp]. Reaction R04355 (MCC_07215), as in step 1 of module M00083.
Alternative to steps 3-4: Acetyl-CoA + Malonyl-[acyl-carrier protein] => Acetoacetyl-[acp]. Acetyl-CoA + Malonyl-[acyl-carrier protein] <=> Acetoacetyl-[acp] + CoA + CO2 (R10707, EC 2.3.1.180). Catalysed by 3-oxoacyl-[acyl-carrier-protein] synthase III: MCC_07160.

Further reactions
Acyl-[acyl-carrier protein] + Malonyl-[acyl-carrier protein] => 3-Oxoacyl-[acyl-carrier protein]. Acyl-[acyl-carrier protein] + Malonyl-[acyl-carrier protein] <=> 3-Oxoacyl-[acyl-carrier protein] + CO2 + Acyl-carrier protein (R02768, EC 2.3.1.179). Catalysed by 3-oxoacyl-[acyl-carrier-protein] synthase II: MCC_07215.
3-Oxoacyl-[acyl-carrier protein] <=> (3R)-3-Hydroxyacyl-[acyl-carrier protein]. (3R)-3-Hydroxyacyl-[acyl-carrier protein] + NADP+ <=> 3-Oxoacyl-[acyl-carrier protein] + NADPH + H+ (R02767, EC 1.1.1.100). Catalysed by 3-oxoacyl-[acyl-carrier protein] reductase: fabG.
(3R)-3-Hydroxyacyl-[acyl-carrier protein] <=> trans-2,3-Dehydroacyl-[acyl-carrier protein]. (3R)-3-Hydroxyacyl-[acyl-carrier protein] <=> trans-2,3-Dehydroacyl-[acyl-carrier protein] + H2O (R10208, EC 4.2.1.59). Catalysed by 3-hydroxyacyl-[acyl-carrier-protein] dehydratase: fabZ.
trans-2,3-Dehydroacyl-[acyl-carrier protein] <=> Acyl-[acyl-carrier protein]. Acyl-[acyl-carrier protein] + NAD+ <=> trans-2,3-Dehydroacyl-[acyl-carrier protein] + NADH + H+ (R01403, EC 1.3.1.9). Catalysed by enoyl-[acyl-carrier protein] reductase I: MCC_03355.
trans-2,3-Dehydroacyl-[acyl-carrier protein] <=> Acyl-[acyl-carrier protein]. Acyl-[acyl-carrier protein] + NADP+ <=> trans-2,3-Dehydroacyl-[acyl-carrier protein] + NADPH + H+ (R01404, EC 1.3.1.10). Catalysed by enoyl-[acyl-carrier protein] reductase I: MCC_03355.
Hexadecanoyl-[acp] + Malonyl-[acyl-carrier protein] => 3-Oxostearoyl-[acp]. Hexadecanoyl-[acp] + Malonyl-[acyl-carrier protein] <=> 3-Oxostearoyl-[acp] + Acyl-carrier protein + CO2 (R07762, EC 2.3.1.179). Catalysed by 3-oxoacyl-[acyl-carrier-protein] synthase II: MCC_07215.
3-Oxostearoyl-[acp] <=> (3R)-3-Hydroxyoctadecanoyl-[acyl-carrier protein]. 3-Oxostearoyl-[acp] + NADPH + H+ <=> (3R)-3-Hydroxyoctadecanoyl-[acyl-carrier protein] + NADP+ (R07763, EC 1.1.1.100). Catalysed by 3-oxoacyl-[acyl-carrier protein] reductase: fabG.
(3R)-3-Hydroxyoctadecanoyl-[acyl-carrier protein] <=> (2E)-Octadecenoyl-[acp]. (3R)-3-Hydroxyoctadecanoyl-[acyl-carrier protein] <=> (2E)-Octadecenoyl-[acp] + H2O (R07764, EC 2.3.1.-, 4.2.1.-). Catalysed by 3-hydroxyacyl-[acyl-carrier-protein] dehydratase: fabZ.
(2E)-Octadecenoyl-[acp] <=> Octadecanoyl-[acyl-carrier protein]. (2E)-Octadecenoyl-[acp] + NADH + H+ <=> Octadecanoyl-[acyl-carrier protein] + NAD+ (R07765, EC 1.3.1.9). Catalysed by enoyl-[acyl-carrier protein] reductase I: MCC_03355.

Modules complete in this genome
Fatty acid biosynthesis, elongation (M00083)
